Urea degradation in Aspergillus versicolor CBS 583.65

Class: Nitrogen metabolism. Proteins placed by automatic annotation (unreviewed entries).

Sub-pathway: CO(2) and NH(3) from urea (urease route)
Step 1 of 1: urease (EC 3.5.1.5). Genes: ASPVEDRAFT_122059 (A0A1L9P550), ASPVEDRAFT_35062 (A0A1L9Q5D3)
  urea + 2 H2O + H(+) = hydrogencarbonate + 2 NH4(+) [RHEA:20557]
